Purine nucleoside salvage in Robinsoniella peoriensis

Class: Purine metabolism. Proteins placed by automatic annotation (unreviewed entries).

Member: purine-nucleoside phosphorylase (EC 2.4.2.1). Genes: punA (DSM106044_01436, A0A4U8Q9M8)
  a purine 2'-deoxy-D-ribonucleoside + phosphate = a purine nucleobase + 2-deoxy-alpha-D-ribose 1-phosphate [RHEA:36431]
